Transport, Outer Membrane Porin in Hydrogenovibrio crunogenus XCL 2
Subsystem of EMBL GEMs Hydrogenovibrio crunogenus XCL 2, a genome-scale metabolic model of Hydrogenovibrio crunogenus XCL 2. It holds 61 reactions and 3 genes.
The model file names no subsystems; reactions are grouped by the subsystem or pathway that their identifiers have in BiGG, VMH, KEGG or MetaCyc, so a group may be only a fragment of its pathway.

reaction | equation | compartment | EC | gene rule | PMID
D Glycerate 2 phosphate transport via diffusion extracellular to periplasm | D-Glycerate 2-phosphate [extracellular space] <-> D-Glycerate 2-phosphate [periplasm] | several | - | WP_011370308.1 | -
3 Phospho D glycerate transport via diffusion extracellular to periplasm | 3-Phospho-D-glycerate [extracellular space] <-> 3-Phospho-D-glycerate [periplasm] | several | - | WP_011370308.1 | -
Cisaconitat transport via diffusion extracellular to periplasm | Cis-Aconitate [extracellular space] <-> Cis-Aconitate [periplasm] | several | - | WP_011370308.1 | -
Acetate transport via diffusion (extracellular to periplasm) | Acetate [extracellular space] <-> Acetate [periplasm] | several | - | WP_011369632.1 | -
Adenine transport via diffusion (extracellular to periplasm) | Adenine [extracellular space] <-> Adenine [periplasm] | several | - | - | -
L-asparagine transport via diffusion (extracellular to periplasm) | L-Asparagine [extracellular space] <-> L-Asparagine [periplasm] | several | - | - | -
Butyrate transport via diffusion (extracellular to periplasm) | Butyrate (n-C4:0) [extracellular space] <-> Butyrate (n-C4:0) [periplasm] | several | - | WP_011369632.1 | -
Calcium (Ca+2) transport via diffusion (extracellular to periplasm) | Calcium [extracellular space] <-> Calcium [periplasm] | several | 3.6.3.8 | WP_011369632.1 | -
Cadmium (Cd+2) transport via diffusion (extracellular to periplasm) | Cadmium [extracellular space] <-> Cadmium [periplasm] | several | - | WP_011369632.1 | -
Choline transport via diffusion (extracellular to periplasm) | Choline [extracellular space] <-> Choline [periplasm] | several | - | - | -
Chloride (Cl-1) transport via diffusion (extracellular to periplasm) | Chloride [extracellular space] <-> Chloride [periplasm] | several | - | WP_011369632.1 | -
CO2 transport via diffusion (extracellular to periplasm) | CO2 [extracellular space] <-> CO2 [periplasm] | several | - | WP_011369632.1 | -
Cobalt (Co+2) transport via diffusion (extracellular to periplasm) | Co2+ [extracellular space] <-> Co2+ [periplasm] | several | - | WP_011369632.1 | -
Copper (Cu+2) transport via diffusion (extracellular to periplasm) | Cu2+ [extracellular space] <-> Cu2+ [periplasm] | several | - | WP_011369632.1 | -
Copper (Cu+1) transport via diffusion (extracellular to periplasm) | Cu+ [extracellular space] <-> Cu+ [periplasm] | several | - | WP_011369632.1 | -
D-Alanine transport via diffusion (extracellular to periplasm) | D-Alanine [extracellular space] <-> D-Alanine [periplasm] | several | - | - | -
D-arabinose transport via diffusion (extracellular to periplasm) | D Arabinose [extracellular space] <-> D Arabinose [periplasm] | several | - | WP_011370308.1 | -
Deoxyribose transport via diffusion extracellular to periplasm | Deoxyribose [extracellular space] <-> Deoxyribose [periplasm] | several | - | WP_011370308.1 | -
Ethanol transport via diffusion (extracellular to periplasm) | Ethanol [extracellular space] <-> Ethanol [periplasm] | several | - | WP_011369632.1 | -
Iron (II) transport via diffusion (extracellular to periplasm) | Fe2+ [extracellular space] <-> Fe2+ [periplasm] | several | - | WP_011369632.1 | -
Iron (III) transport via diffusion (extracellular to periplasm) | Fe3+ [extracellular space] <-> Fe3+ [periplasm] | several | - | WP_011369632.1 | -
Formamide transport via diffusion extracellular to periplasm | Formamide [extracellular space] <-> Formamide [periplasm] | several | - | WP_011370308.1 | -
Formate transport via diffusion (extracellular to periplasm) | Formate [extracellular space] <-> Formate [periplasm] | several | - | WP_011369632.1 | -
Glycero-3-phosphoethanolamine transport via diffusion (extracellular to periplasm) | Sn-Glycero-3-phosphoethanolamine [extracellular space] <-> Sn-Glycero-3-phosphoethanolamine [periplasm] | several | - | - | -
D-glucuronat transport via diffusion (extracellular to periplasm) | D-Glucuronate [extracellular space] <-> D-Glucuronate [periplasm] | several | - | WP_011369632.1 | -
Glycerol transport via diffusion (extracellular to periplasm) | Glycerol [extracellular space] <-> Glycerol [periplasm] | several | - | WP_011369632.1 | -
H2O transport via diffusion (extracellular to periplasm) | H2O [extracellular space] <-> H2O [periplasm] | several | - | WP_011369632.1 or WP_011370907.1 (can also be spontaneous) | -
H2s transport via diffusion (extracellular to periplasm) | Hydrogen sulfide [extracellular space] <-> Hydrogen sulfide [periplasm] | several | - | - | -
Hydrogen transport via diffusion (extracellular to periplasm) | H2 [extracellular space] <-> H2 [periplasm] | several | - | WP_011369632.1 | -
Mercury (Hg+2) transport via diffusion (extracellular to periplasm) | Hg2+ [extracellular space] <-> Hg2+ [periplasm] | several | - | - | -
Proton transport via diffusion (extracellular to periplasm) | H+ [extracellular space] <-> H+ [periplasm] | several | - | WP_011369632.1 | -
Hypoxanthine transport via diffusion (extracellular to periplasm) | Hypoxanthine [extracellular space] <-> Hypoxanthine [periplasm] | several | - | WP_011369632.1 | -
Citrate transport via diffusion extracellular to periplasm | Isocitrate [extracellular space] <-> Isocitrate [periplasm] | several | - | WP_011370308.1 | -
L-isoleucine transport via diffusion (extracellular to periplasm) | L-Isoleucine [extracellular space] <-> L-Isoleucine [periplasm] | several | - | WP_011369632.1 | -
Potassium transport via diffusion (extracellular to periplasm) | Potassium [extracellular space] <-> Potassium [periplasm] | several | - | WP_011369632.1 | -
L-leucine transport via diffusion (extracellular to periplasm) | L-Leucine [extracellular space] <-> L-Leucine [periplasm] | several | - | WP_011369632.1 | -
L-lysine transport via diffusion (extracellular to periplasm) | L-Lysine [extracellular space] <-> L-Lysine [periplasm] | several | - | WP_011369632.1 | -
Melibiose transport via diffusion (extracellular to periplasm) | Melibiose [extracellular space] <-> Melibiose [periplasm] | several | - | - | -
Methanol transport via diffusion (extracellular to periplasm) | Methanol [extracellular space] <-> Methanol [periplasm] | several | - | WP_011369632.1 | -
Magnesium (Mg+2) transport via diffusion (extracellular to periplasm) | Magnesium [extracellular space] <-> Magnesium [periplasm] | several | - | WP_011369632.1 | -
Manganese (Mn+2) transport via diffusion (extracellular to periplasm) | Mn2+ [extracellular space] <-> Mn2+ [periplasm] | several | - | WP_011369632.1 | -
Molybdate transport via diffusion (extracellular to periplasm) | Molybdate [extracellular space] <-> Molybdate [periplasm] | several | - | WP_011369632.1 | -
Sodium transport via diffusion (extracellular to periplasm) | Sodium [extracellular space] <-> Sodium [periplasm] | several | - | WP_011369632.1 | -
Ammonia transport via diffusion (extracellular to periplasm) | Ammonium [extracellular space] <-> Ammonium [periplasm] | several | - | WP_011369632.1 (can also be spontaneous) | -
Nickel transport via diffusion (extracellular to periplasm) | Nickel [extracellular space] <-> Nickel [periplasm] | several | - | WP_011369632.1 | -
Nitrite transport via diffusion (extracellular to periplasm) | Nitrite [extracellular space] <-> Nitrite [periplasm] | several | - | WP_011369632.1 | -
Nitrate transport via diffusion (extracellular to periplasm) | Nitrate [extracellular space] <-> Nitrate [periplasm] | several | - | WP_011369632.1 | -
Oxaloacetate transport via diffusion extracellular to periplasm | Oxaloacetate [extracellular space] <-> Oxaloacetate [periplasm] | several | 5.3.2.2 | WP_011370308.1 | -
Octanoate transport via diffusion (extracellular to periplasm) | Octanoate (n-C8:0) [extracellular space] <-> Octanoate (n-C8:0) [periplasm] | several | - | - | -
Phosphate transport via diffusion (extracellular to periplasm) | Phosphate [extracellular space] <-> Phosphate [periplasm] | several | - | WP_011369632.1 | -
Propionate transport via diffusion | Propionate (n-C3:0) [extracellular space] <-> Propionate (n-C3:0) [periplasm] | several | - | WP_011369632.1 | -
3-phenylpropionate transport via diffusion (extracellular to periplasm) | Phenylpropanoate [extracellular space] <-> Phenylpropanoate [periplasm] | several | - | - | -
L-Prolinylglycine transport via diffusion (extracellular to periplasm) | L-Prolinylglycine [extracellular space] <-> L-Prolinylglycine [periplasm] | several | - | - | -
Pyruvate transport via diffusion (extracellular to periplasm) | Pyruvate [extracellular space] <-> Pyruvate [periplasm] | several | - | WP_011369632.1 | -
Raffinose transport transport via diffusion extracellular to periplasm | Raffinose [extracellular space] <-> Raffinose [periplasm] | several | - | WP_011370308.1 | -
Sulfite transport via diffusion (extracellular to periplasm) | Sulfite [extracellular space] <-> Sulfite [periplasm] | several | - | WP_011369632.1 | -
Sulfate transport via diffusion (extracellular to periplasm) | Sulfate [extracellular space] <-> Sulfate [periplasm] | several | - | WP_011369632.1 | -
Tetrathionate transport via diffusion extracellular to periplasm | Tetrathionate [extracellular space] <-> Tetrathionate [periplasm] | several | - | WP_011370308.1 | -
Thiosulfate transport via diffusion (extracellular to periplasm) | Thiosulfate [extracellular space] <-> Thiosulfate [periplasm] | several | - | WP_011369632.1 | -
L-valine transport via diffusion (extracellular to periplasm) | L-Valine [extracellular space] <-> L-Valine [periplasm] | several | - | WP_011369632.1 | -
Zinc (Zn+2) transport via diffusion (extracellular to periplasm) | Zinc [extracellular space] <-> Zinc [periplasm] | several | - | WP_011369632.1 | -

Genes: WP_011370308.1, WP_011369632.1, WP_011370907.1